Myo-inositol biosynthesis in Corchorus olitorius

Class: Polyol metabolism. Proteins placed by automatic annotation (unreviewed entries).

Sub-pathway: myo-inositol from D-glucose 6-phosphate
Step 1 of 2: inositol-3-phosphate synthase (EC 5.5.1.4). Genes: COLO4_09919 (A0A1R3KAL7)
  D-glucose 6-phosphate = 1D-myo-inositol 3-phosphate [RHEA:10716]
Step 2 of 2: inositol-phosphate phosphatase (EC 3.1.3.25). Genes: COLO4_31901 (A0A1R3H2X3), COLO4_30984 (A0A1R3H605)
  a myo-inositol phosphate + H2O = myo-inositol + phosphate [RHEA:24056]
